# One carbon pool by folate - Brassica napus (rape)
KEGG pathway bna00670
Organism: Brassica napus (rape) (Eukaryotes > Plants > Eudicots > Mustard family)
Derived from the reference map by orthology, which does not show that the pathway is active here.
Class: Metabolism > Metabolism of cofactors and vitamins

## Betaine biosynthesis, choline => betaine (module M00555, complete in this genome)
1) Choline => Betaine aldehyde. Choline + Oxygen + 2 Reduced ferredoxin + 2 H+ <=> Betaine aldehyde + 2 H2O + 2 Oxidized ferredoxin (R07409, EC 1.14.15.7). Catalysed by choline monooxygenase: 106409283, 106441014.
2) Betaine aldehyde => Betaine. Betaine aldehyde + NAD+ + H2O <=> Betaine + NADH + 2 H+ (R02565, EC 1.2.1.8). Catalysed by betaine-aldehyde dehydrogenase: 106353651, 106387246, 106445261, 111197918, 125584416; aldehyde dehydrogenase family 7 member A1: 106377328, 106443300. Alternatively: Betaine aldehyde + NADP+ + H2O <=> Betaine + NADPH + 2 H+ (R02566, EC 1.2.1.8). Catalysed by betaine-aldehyde dehydrogenase: 106353651, 106387246, 106445261, 111197918, 125584416; aldehyde dehydrogenase family 7 member A1: 106377328, 106443300.

## Methionine degradation (module M00035, partly present)
1) L-Methionine => S-Adenosyl-L-methionine. Orthophosphate + Diphosphate + S-Adenosyl-L-methionine <=> ATP + L-Methionine + H2O (R00177, EC 2.5.1.6). Catalysed by S-adenosylmethionine synthetase: 106375834, 106389213, 106391493, 106395982, 106426623, 106429018, 106430110, 106437889, 106438645, 106439457, 106450450, 106451085, 106451494, 106451560, 111212624, 125575112, 125596940, 125597747, 125609285.
2) S-Adenosyl-L-methionine => S-Adenosyl-L-homocysteine. S-Adenosyl-L-methionine + DNA cytosine <=> S-Adenosyl-L-homocysteine + 5-Methylcytosine in DNA (R04858, EC 2.1.1.37). Catalysed by DNA (cytosine-5)-methyltransferase 1: 106349859, 106350724, 106350758, 106351898, 106357856, 106371341, 106389444, 106392399, 106399195, 106415488, 106423233, 106423266, 106433503, 106446455, 111201719; DNA (cytosine-5)-methyltransferase 3: 111200846, 111211963.
3) S-Adenosyl-L-homocysteine => L-Homocysteine. S-Adenosyl-L-homocysteine + H2O <=> Adenosine + L-Homocysteine (R00192, EC 3.13.2.1). Catalysed by adenosylhomocysteinase: 106355089, 106380638, 106389664, 106399668, 106415752, 106436493, 106437676, 106445556, 111202962, 125580704.
4) L-Serine + L-Homocysteine => L-Cystathionine. Reaction R01290. No gene is listed for this step.

## C1-unit interconversion, prokaryotes (module M00140, partly present)
1) Tetrahydrofolate <=> 5,10-Methylenetetrahydrofolate. 5,10-Methylenetetrahydrofolate + Glycine + H2O <=> Tetrahydrofolate + L-Serine (R00945, EC 2.1.2.1). Catalysed by glycine hydroxymethyltransferase: 106354140, 106361137, 106361388, 106367959, 106378382, 106380639, 106389757, 106389996, 106399683, 106401460, 106401829, 106401847, 106402348, 106415509, 106418936, 106425970, 106426856, 106436527, 106437674, 106451226, 125576261, 125577149, 125605087.
2) 5,10-Methylenetetrahydrofolate <=> 5,10-Methenyltetrahydrofolate. Reaction R01220. No gene is listed for this step.
3) 5,10-Methenyltetrahydrofolate <=> 10-Formyltetrahydrofolate. Reaction R01655. No gene is listed for this step.
4) 10-Formyltetrahydrofolate <=> Tetrahydrofolate. Tetrahydrofolate + Formate + ATP <=> ADP + Orthophosphate + 10-Formyltetrahydrofolate (R00943, EC 6.3.4.3). Catalysed by formate--tetrahydrofolate ligase: 106368826, 106405654, 125608916, 125610100.

## Further reactions
- Tetrahydrofolate <=> 5,10-Methylenetetrahydrofolate. [Protein]-S8-aminomethyldihydrolipoyllysine + Tetrahydrofolate <=> Dihydrolipoylprotein + 5,10-Methylenetetrahydrofolate + Ammonia (R04125, EC 2.1.2.10). Catalysed by glycine cleavage system T protein (aminomethyltransferase): 106362172, 106413869, 106415143, 106435836.
- 5,10-Methylenetetrahydrofolate <=> Dihydrofolate. dUMP + 5,10-Methylenetetrahydrofolate <=> Dihydrofolate + dTMP (R02101, EC 2.1.1.45). Catalysed by dihydrofolate reductase / thymidylate synthase: 106354095, 106384507, 106393759, 106406829, 106442422, 125575152.
- Dihydrofolate <=> Tetrahydrofolate. Tetrahydrofolate + NAD+ <=> Dihydrofolate + NADH + H+ (R00936, EC 1.5.1.3). Catalysed by dihydrofolate reductase: 106384507; dihydrofolate reductase / thymidylate synthase: 106354095, 106384507, 106393759, 106406829, 106442422, 125575152.
- Dihydrofolate <=> Tetrahydrofolate. Tetrahydrofolate + NADP+ <=> Dihydrofolate + NADPH + H+ (R00939, EC 1.5.1.3). Catalysed by dihydrofolate reductase: 106384507; dihydrofolate reductase / thymidylate synthase: 106354095, 106384507, 106393759, 106406829, 106442422, 125575152.
- 5,10-Methylenetetrahydrofolate => 5-Methyltetrahydrofolate. 5-Methyltetrahydrofolate + NAD+ <=> 5,10-Methylenetetrahydrofolate + NADH + H+ (R07168, EC 1.5.1.54). Catalysed by methylenetetrahydrofolate reductase (NADH): 106353133, 106368417, 106396447, 106396491, 106405655, 106414932, 106429264, 111215188.
- 5,10-Methenyltetrahydrofolate => Folinic acid. Folinic acid <=> 5,10-Methenyltetrahydrofolate + H2O (R02300, EC 2.1.2.10). Catalysed by glycine cleavage system T protein (aminomethyltransferase): 106362172, 106413869, 106415143, 106435836.
- Folinic acid => 5,10-Methenyltetrahydrofolate. ATP + Folinic acid + H+ <=> ADP + Orthophosphate + 5,10-Methenyltetrahydrofolate (R02301, EC 6.3.3.2). Catalysed by 5-formyltetrahydrofolate cyclo-ligase: 106353503, 106353514, 106372332, 106372386, 106383978.
- 5,10-Methenyltetrahydrofolate => Tetrahydrofolate. 5'-Phosphoribosylglycinamide + 5,10-Methenyltetrahydrofolate + H2O <=> 5'-Phosphoribosyl-N-formylglycinamide + Tetrahydrofolate (R04326, EC 2.1.2.2). Catalysed by phosphoribosylglycinamide formyltransferase: 106349175, 106366708.
- 10-Formyltetrahydrofolate => Tetrahydrofolate. 10-Formyltetrahydrofolate + H2O <=> Formate + Tetrahydrofolate (R00944, EC 3.5.1.10). Catalysed by formyltetrahydrofolate deformylase: 106376188, 106402097, 106411382, 106425444.
- 10-Formyltetrahydrofolate <=> Tetrahydrofolate. 10-Formyltetrahydrofolate + 5'-Phosphoribosylglycinamide <=> Tetrahydrofolate + 5'-Phosphoribosyl-N-formylglycinamide (R04325, EC 2.1.2.2). Catalysed by phosphoribosylglycinamide formyltransferase: 106349175, 106366708.
- 10-Formyltetrahydrofolate <=> Tetrahydrofolate. 10-Formyltetrahydrofolate + 1-(5'-Phosphoribosyl)-5-amino-4-imidazolecarboxamide <=> Tetrahydrofolate + 1-(5'-Phosphoribosyl)-5-formamido-4-imidazolecarboxamide (R04560, EC 2.1.2.3). Catalysed by phosphoribosylaminoimidazolecarboxamide formyltransferase / IMP cyclohydrolase: 106441197, 125574958, 125594752, 125600526.
- L-Homocysteine => L-Methionine. S-Methyl-L-methionine + L-Homocysteine <=> 2 L-Methionine (R11063, EC 2.1.1.10). Catalysed by homocysteine S-methyltransferase: 106349415, 106382000, 106396739, 106399494, 106415841, 106444935, 106455056, 125578518, 125596865, 125596870.
- Folate => Tetrahydrofolate. Tetrahydrofolate + 2 NAD+ <=> Folate + 2 NADH + 2 H+ (R00937, EC 1.5.1.3). Catalysed by dihydrofolate reductase: 106384507; dihydrofolate reductase / thymidylate synthase: 106354095, 106384507, 106393759, 106406829, 106442422, 125575152.
- Folate => Tetrahydrofolate. Tetrahydrofolate + 2 NADP+ <=> Folate + 2 NADPH + 2 H+ (R00940, EC 1.5.1.3). Catalysed by dihydrofolate reductase: 106384507; dihydrofolate reductase / thymidylate synthase: 106354095, 106384507, 106393759, 106406829, 106442422, 125575152.
- Folate <=> Dihydrofolate. Dihydrofolate + NAD+ <=> Folate + NADH + H+ (R02235, EC 1.5.1.3). Catalysed by dihydrofolate reductase: 106384507; dihydrofolate reductase / thymidylate synthase: 106354095, 106384507, 106393759, 106406829, 106442422, 125575152.
- Folate <=> Dihydrofolate. Dihydrofolate + NADP+ <=> Folate + NADPH + H+ (R02236, EC 1.5.1.3). Catalysed by dihydrofolate reductase: 106384507; dihydrofolate reductase / thymidylate synthase: 106354095, 106384507, 106393759, 106406829, 106442422, 125575152.

## Other genes on the map
- 106346399: dihydrolipoyl dehydrogenase 1 [K00382; EC 1.8.1.4]
- 106353719: glycine cleavage system H protein 3 [K02437]
- 106358154: dihydrolipoyl dehydrogenase 1 [K00382; EC 1.8.1.4]
- 106361639: glycine cleavage system H protein 3 [K02437]
- 106364306: glycine dehydrogenase (decarboxylating) 1 [K00281; EC 1.4.4.2]
- 106368767: LOW QUALITY PROTEIN: glycine dehydrogenase (decarboxylating) 1 [K00281; EC 1.4.4.2]
- 106389715: glycine cleavage system H protein 2 [K02437]
- 106404197: glycine cleavage system H protein 2 [K02437]
- 106418392: dihydrolipoyl dehydrogenase 2 [K00382; EC 1.8.1.4]
- 106418951: glycine cleavage system H protein 3 [K02437]
- 106436238: glycine cleavage system H protein 3 [K02437]
- 106437848: glycine cleavage system H protein 2 [K02437]
- 106439448: dihydrolipoyl dehydrogenase 1 [K00382; EC 1.8.1.4]
- 106445605: glycine cleavage system H protein 3 [K02437]
- 106446625: dihydrolipoyl dehydrogenase 2 [K00382; EC 1.8.1.4]
- 106452089: dihydrolipoyl dehydrogenase 2 [K00382; EC 1.8.1.4]
- 111205065: glycine cleavage system H protein 3 [K02437]
- 111213442: dihydrolipoyl dehydrogenase 2 [K00382; EC 1.8.1.4]
- 125574820: dihydrolipoyl dehydrogenase 2, mitochondrial isoform X1 [K00382; EC 1.8.1.4]
- 125574907: dihydrolipoyl dehydrogenase 1, mitochondrial [K00382; EC 1.8.1.4]
- 125585468: glycine cleavage system H protein [K02437]
- 125587646: glycine cleavage system H protein [K02437]
- 125600518: glycine cleavage system H protein [K02437]
- 125600521: glycine cleavage system H protein [K02437]
- 125608734: glycine cleavage system H protein [K02437]
- 125609071: glycine cleavage system P protein (glycine dehydrogenase) [K00281; EC 1.4.4.2]
- 125609324: glycine cleavage system H protein [K02437]

## Compounds on the reference map, across all species
ATP; S-Adenosyl-L-methionine; S-Adenosyl-L-homocysteine; Glycine; L-Serine; L-Methionine; L-Cysteine; Tetrahydrofolate; Choline; 5,10-Methylenetetrahydrofolate; L-Homocysteine; Adenosine; Sarcosine; 10-Formyltetrahydrofolate; dTMP; dUMP; Dihydrofolate; 5-Methyltetrahydrofolate; 5,10-Methenyltetrahydrofolate; Folate; Betaine aldehyde; 5-Formiminotetrahydrofolate; Betaine; N,N-Dimethylglycine; L-Cystathionine; Folinic acid

## Modules complete in this genome
- Tetrahydrofolate biosynthesis, GTP => THF (M00126)
- Betaine biosynthesis, choline => betaine (M00555)
- Glycine cleavage system (M00621)

## Related pathways
- Glycine, serine and threonine metabolism; Cysteine and methionine metabolism; Folate biosynthesis
